# Vibrio campbellii LJC011

Carbohydrate-active enzymes of this genome, by CAZy family (locus or protein name [GenBank protein]).
Taxonomy ID: 680
Lineage: cellular organisms; Bacteria; Pseudomonadati; Pseudomonadota; Gammaproteobacteria; Vibrionales; Vibrionaceae; Vibrio; Vibrio harveyi group
Glycoside Hydrolases (GH) in 48 proteins; GlycosylTransferases (GT) in 39 proteins; Carbohydrate Esterases (CE) in 3 proteins; Auxiliary Activitys (AA) in 2 proteins; Carbohydrate-Binding Modules (CBM) in 19 proteins

GH1 (2): HB764_21480 (AscB) [UTZ43828.1]; HB764_20805 [UTZ43714.1]
GH2 (1): HB764_19045 [UTZ43398.1]
GH3 (1): HB764_02590 (NagZ) [UTZ40378.1]
GH4 (1): HB764_13335 [UTZ42275.1]
GH9 (1): HB764_12445 [UTZ42133.1]
GH13 (4): HB764_03395 (TreC) [UTZ40524.1]; HB764_17950 [UTZ43203.1]; HB764_19590 [UTZ43494.1]; HB764_24500 (AmyS) [UTZ44348.1]
GH18 (1): HB764_23015 [UTZ44483.1]
GH18+CBM5 (1): HB764_20755 [UTZ43704.1]
GH18+CBM73 (1): HB764_24395 [UTZ44332.1]
GH19+CBM5 (1): HB764_02975 [UTZ40447.1]
GH20 (4): HB764_03705 [UTZ40563.1]; HB764_22700 [UTZ44043.1]; HB764_22280 [UTZ43968.1]; HB764_12455 [UTZ42135.1]
GH23 (8): HB764_02645 [UTZ40389.1]; HB764_05590 [UTZ40910.1]; HB764_02620 [UTZ40384.1]; HB764_03165 (MltF) [UTZ40479.1]; HB764_12075 (MltC) (fragment) [UTZ42064.1]; HB764_13205 (MltC) [UTZ42270.1]; HB764_21845 [UTZ44468.1]; HB764_25695 [UTZ44658.1]
GH23+CBM50+CBM50+CBM50 (1): HB764_11615 [UTZ41977.1]
GH24 (1): HB764_08070 [UTZ41362.1]
GH36 (1): HB764_05930 [UTZ40975.1]
GH73 (1): HB764_03835 (FlgJ) [UTZ40587.1]
GH77 (1): HB764_19605 (MalQ) [UTZ43496.1]
GH94 (1): HB764_12460 [UTZ42136.1]
GH102 (1): HB764_11970 (MltA) [UTZ42044.1]
GH103 (1): HB764_04255 [UTZ40668.1]
GH108 (2): HB764_26075 [UTZ44732.1]; HB764_26505 [UTZ44810.1]
GHnc (6): HB764_07560 [UTZ41268.1]; HB764_04285 [UTZ40673.1]; HB764_12695 [UTZ42749.1]; HB764_16910 [UTZ43008.1]; HB764_03430 [UTZ40531.1]; HB764_10270 (MltG) [UTZ41729.1]
GT1 (1): HB764_01850 [UTZ40238.1]
GT2 (11): HB764_01015 [UTZ40078.1]; HB764_01150 [UTZ40104.1]; HB764_01160 [UTZ40106.1]; HB764_01165 [UTZ40107.1]; HB764_01020 [UTZ40079.1]; HB764_06165 [UTZ41021.1]; HB764_09900 [UTZ41661.1]; HB764_01155 [UTZ40105.1]; HB764_07240 [UTZ41210.1]; HB764_00940 [UTZ42651.1]; HB764_18940 [UTZ43379.1]
GT4 (8): HB764_07275 [UTZ41216.1]; HB764_01285 [UTZ40130.1]; HB764_01175 [UTZ40109.1]; HB764_07245 [UTZ41211.1]; HB764_07280 [UTZ41217.1]; HB764_07270 [UTZ41215.1]; HB764_18165 [UTZ43245.1]; HB764_18150 [UTZ43243.1]
GT5 (1): HB764_04960 (GlgA) [UTZ40795.1]
GT9 (2): HB764_01025 [UTZ40080.1]; HB764_01090 (WaaF) [UTZ40093.1]
GT19 (1): HB764_11660 (LpxB) [UTZ41986.1]
GT25 (2): HB764_01000 [UTZ40075.1]; HB764_01095 [UTZ40094.1]
GT28 (1): HB764_02200 (MurG) [UTZ40303.1]
GT30 (1): HB764_01085 [UTZ40092.1]
GT35 (1): HB764_19610 [UTZ43497.1]
GT51 (3): HB764_19595 (MtgA) [UTZ44451.1]; HB764_13960 [UTZ42382.1]; HB764_12510 (MrcB) [UTZ42146.1]
GT119 (2): HB764_03435 (RodA) [UTZ42667.1]; HB764_02195 (FtsW) [UTZ40302.1]
GT121 (1): HB764_07260 [UTZ41214.1]
GTnc (4): HB764_07255 [UTZ41213.1]; HB764_01065 [UTZ40088.1]; HB764_01275 [UTZ40128.1]; HB764_01280 [UTZ40129.1]
CE4 (1): HB764_06905 [UTZ41160.1]
CE9 (1): HB764_04020 (NagA) [UTZ40623.1]
CE11 (1): HB764_02225 (LpxC) [UTZ40308.1]
AA10+CBM5 (2): HB764_07110 [UTZ41188.1]; HB764_20920 [UTZ44462.1]
CBM5 (1): HB764_19880 [UTZ43541.1]
CBM5+CBM73+GH18 (1): HB764_11825 [UTZ42017.1]
CBM5+GH18+CBM5 (1): HB764_16040 [UTZ42852.1]
CBM12 (1): HB764_08935 [UTZ41504.1]
CBM41+CBM48+GH13 (1): HB764_19675 (PulA) [UTZ43509.1]
CBM48+GH13 (2): HB764_19600 (GlgB) [UTZ43495.1]; HB764_19770 (GlgX) [UTZ43524.1]
CBM50 (2): HB764_12855 [UTZ42202.1]; HB764_15475 [UTZ42620.1]
CBM50+CBM50+CBM50 (1): HB764_14275 [UTZ42441.1]
CBM73+GH18 (1): HB764_16675 [UTZ42962.1]